Epithelial cell signaling in Helicobacter pylori infection - Nannospalax galili (Upper Galilee mountains blind mole rat)
KEGG pathway ngi05120
Organism: Nannospalax galili (Upper Galilee mountains blind mole rat) (Eukaryotes > Animals > Mammals > Rodents)
Genes are placed on KEGG's reference pathway by orthology. The organism may not use every step.
Class: Human Diseases > Infectious disease: bacterial

Interactions and regulation (reference wiring, genes placed by orthology):
  Key: -> activation, -| inhibition, => induced expression, =| repressed expression, --- binding, -+- dissociation, ..> indirect effect, -/- lost interaction, ... state change.
  F11r group (F11r, Jam2, Jam3, Igsf5) --- Tjp1
  Adam17 -> Hbegf
  Hbegf -> Egfr
  Cxcl8 -> Cxcr1/Cxcr2
  Cxcr1/Cxcr2 ..> Adam10
  Adam10 -> Hbegf
  Csk -| Src/Lyn
  Pak1 -> Map3k14
  Pak1 ..> Map2k4 (phosphorylation)
  Map3k14 -> the complex of Chuk + Ikbkg + Ikbkb (phosphorylation)
  Map2k4 -> Mapk8/Mapk10/Mapk9 (phosphorylation)
  Mapk8/Mapk10/Mapk9 -> Jun
  Jun => Cxcl8; 103742468 [CXCL1_2_3]/103742470 [CXCL1_2_3]
  Chuk phosphorylates Nfkbia
  Nfkbia -+- Nfkb1/Rela
  Nfkb1/Rela => Ccl5; 103742468 [CXCL1_2_3]/103742470 [CXCL1_2_3]; Cxcl8
  Ikbkb phosphorylates Nfkbia
  Mapk12 group (Mapk12, Mapk11, Mapk13, Mapk14) => Cxcl8; 103742468 [CXCL1_2_3]/103742470 [CXCL1_2_3]
  Ptprz1 ..> Git1 (phosphorylation)
  Nod1 ..> Nfkb1/Rela
  Atp6v1h group (Atp6v1h, Atp6v1a, Atp6v0d2, Atp6v0d1, Atp6v1b1, Atp6v1b2, Atp6v1c2, Atp6v1c1, Atp6v1d, Atp6v1e2, Atp6v1e1, Atp6v1f, Atp6v1g2, Atp6v1g3, Atp6v1g1, Atp6v0e2, Atp6v0e1, Atp6v0a4, Atp6v0a1, Atp6v0a2, Tcirg1, Atp6v0c, Atp6v0b, Atp6ap1) is linked to H+ (relation type not given)

Genes:
  Plcg1 (103747244): phospholipase C gamma 1 [K01116; EC 3.1.4.11]
  Atp6v1h (103743198): ATPase H+ transporting V1 subunit H [K02144]
  Atp6v1a (103741925): ATPase H+ transporting V1 subunit A [K02145; EC 7.1.2.2]
  Atp6v0d2 (103731150): ATPase H+ transporting V0 subunit d2 [K02146]
  Atp6v0d1 (103738897): ATPase H+ transporting V0 subunit d1 [K02146]
  Atp6v1b1 (103726958): ATPase H+ transporting V1 subunit B1 [K02147]
  Atp6v1b2 (103747668): ATPase H+ transporting V1 subunit B2 [K02147]
  Atp6v1c2 (103747611): ATPase H+ transporting V1 subunit C2 [K02148]
  Atp6v1c1 (103748771): ATPase H+ transporting V1 subunit C1 [K02148]
  Atp6v1d (103749286): ATPase H+ transporting V1 subunit D [K02149]
  Atp6v1e2 (103725755): ATPase H+ transporting V1 subunit E2 [K02150]
  Atp6v1e1 (103745895): ATPase H+ transporting V1 subunit E1 [K02150]
  Atp6v1f (103744556): ATPase H+ transporting V1 subunit F [K02151]
  Atp6v1g2 (103724454): ATPase H+ transporting V1 subunit G2 [K02152]
  Atp6v1g3 (103731799): ATPase H+ transporting V1 subunit G3 [K02152]
  Atp6v1g1 (103734513): ATPase H+ transporting V1 subunit G1 [K02152]
  Atp6v0e2 (103734717): ATPase H+ transporting V0 subunit e2 [K02153]
  Atp6v0e1 (103748196): ATPase H+ transporting V0 subunit e1 [K02153]
  Atp6v0a4 (103726084): ATPase H+ transporting V0 subunit a4 [K02154]
  Atp6v0a1 (103735898): ATPase H+ transporting V0 subunit a1 [K02154]
  Atp6v0a2 (103739020): ATPase H+ transporting V0 subunit a2 [K02154]
  Tcirg1 (103744516): T-cell immune regulator 1, ATPase H+ transporting V0 subunit a3 [K02154]
  Atp6v0c (103743931): ATPase H+ transporting V0 subunit c [K02155]
  103744668: caspase-3-like [K02187; EC 3.4.22.56]
  Casp3 (103750475): caspase 3 [K02187; EC 3.4.22.56]
  Nfkb1 (103728077): nuclear factor kappa B subunit 1 [K02580]
  Atp6v0b (103743867): ATPase H+ transporting V0 subunit b [K03661]
  Atp6ap1 (103731222): ATPase H+ transporting accessory protein 1 [K03662]
  Cxcr1 (103727810): C-X-C motif chemokine receptor 1 [K04175]
  Egfr (103748852): epidermal growth factor receptor [K04361; EC 2.7.10.1]
  Rac1 (103726484): ras-related C3 botulinum toxin substrate 1 (rho family, small GTP binding protein Rac1) [K04392]
  Cdc42 (103746394): cell division cycle 42 [K04393]
  Pak1 (103743005): p21 (RAC1) activated kinase 1 [K04409; EC 2.7.11.1]
  Map2k4 (103752052): mitogen-activated protein kinase kinase 4 [K04430; EC 2.7.12.2]
  Mapk8 (103735023): mitogen-activated protein kinase 8 [K04440; EC 2.7.11.24]
  Mapk10 (103748972): mitogen-activated protein kinase 10 [K04440; EC 2.7.11.24]
  Mapk9 (103749366): mitogen-activated protein kinase 9 [K04440; EC 2.7.11.24]
  Mapk12 (103735473): mitogen-activated protein kinase 12 [K04441; EC 2.7.11.24]
  Mapk11 (103735474): mitogen-activated protein kinase 11 [K04441; EC 2.7.11.24]
  Mapk13 (103739659): mitogen-activated protein kinase 13 [K04441; EC 2.7.11.24]
  Mapk14 (103739660): mitogen-activated protein kinase 14 [K04441; EC 2.7.11.24]
  Jun (103737138): Jun proto-oncogene, AP-1 transcription factor subunit [K04448]
  Map3k14 (103738320): mitogen-activated protein kinase kinase kinase 14 [K04466; EC 2.7.11.25]
  Chuk (103743976): conserved helix-loop-helix ubiquitous kinase [K04467; EC 2.7.11.10]
  Nfkbia (103734016): NFKB inhibitor alpha [K04734]
  Rela (103724994): RELA proto-oncogene, NF-kB subunit [K04735]
  Cxcr2 (103727708): C-X-C motif chemokine receptor 2 [K05050]
  Met (103737431): MET proto-oncogene, receptor tyrosine kinase [K05099; EC 2.7.10.1]
  103742468: growth-regulated alpha protein-like [K05505]
  103742470: C-X-C motif chemokine 2-like [K05505]
  Tjp1 (103747201): tight junction protein 1 [K05701]
  Src (103752029): SRC proto-oncogene, non-receptor tyrosine kinase [K05704; EC 2.7.10.2]
  Csk (103736876): c-src tyrosine kinase [K05728; EC 2.7.10.4]
  Git1 (103730545): GIT ArfGAP 1 [K05737]
  Lyn (103734185): LYN proto-oncogene, Src family tyrosine kinase [K05854; EC 2.7.10.2]
  103725694: 1-phosphatidylinositol 4,5-bisphosphate phosphodiesterase gamma-2-like [K05859; EC 3.1.4.11]
  Plcg2 (103748739): 1-phosphatidylinositol 4,5-bisphosphate phosphodiesterase gamma-2 [K05859; EC 3.1.4.11]
  Adam17 (103747629): ADAM metallopeptidase domain 17 [K06059; EC 3.4.24.86]
  F11r (103745967): junctional adhesion molecule 1 [K06089]
  Adam10 (103737147): ADAM metallopeptidase domain 10 [K06704; EC 3.4.24.81]
  Jam2 (103745269): junctional adhesion molecule 2 [K06735]
  Jam3 (103750900): junctional adhesion molecule 3 [K06785]
  Igsf5 (103728923): junctional adhesion molecule 4 [K06786]
  Ikbkb (103726621): inhibitor of nuclear factor kappa B kinase subunit beta [K07209; EC 2.7.11.10]
  Ikbkg (103731232): inhibitor of nuclear factor kappa B kinase subunit gamma [K07210]
  Ptpn11 (103745559): protein tyrosine phosphatase, non-receptor type 11 [K07293; EC 3.1.3.48]
  Ptprz1 (103730602): protein tyrosine phosphatase, receptor type Z1 [K08114; EC 3.1.3.48]
  Hbegf (103743072): heparin binding EGF like growth factor [K08523]
  Nod1 (103740841): nucleotide binding oligomerization domain containing 1 [K08727]
  Cxcl8 (103742429): C-X-C motif chemokine ligand 8 [K10030]
  Ccl5 (103746044): C-C motif chemokine ligand 5 [K12499]
